One subsystem of Gut microbiome atlas model msp_0309, a genome-scale metabolic model of unclassified Blautia (metagenomic species pangenome msp_0309): 18 reactions.
The model file names no subsystems; reactions are grouped by the subsystem or pathway that their identifiers have in BiGG, VMH, KEGG or MetaCyc, so a group may be only a fragment of its pathway.

1. L-Tyrosine:tRNA(Tyr) ligase (AMP-forming), EC 6.1.1.1
   ATP + H+ + L-Tyrosine + tRNA(Tyr) -> PPi + AMP + L-Tyrosyl-tRNA(Tyr)  (cytosol)

2. L-Alanine:tRNA(Ala) ligase (AMP-forming), EC 6.1.1.7
   ATP + L-Alanine + H+ + tRNA(Ala) -> PPi + AMP + L-Alanyl-tRNA  (cytosol)

3. L-Arginine:tRNA(Arg) ligase (AMP-forming), EC 6.1.1.19
   ATP + L-Arginine + H+ + tRNA(Arg) -> PPi + AMP + L-Arginyl-tRNA  (cytosol)

4. L-Asparagine:tRNA(Asn) ligase (AMP-forming), EC 6.1.1.22
   ATP + H+ + L-Asparagine + tRNA(Asn) -> PPi + AMP + Asn-tRNA(Asn)  (cytosol)

5. L-Cysteine:tRNA(Cys) ligase (AMP-forming), EC 6.1.1.16
   ATP + H+ + L-Cysteine + tRNA(Cys) -> PPi + AMP + L-Cysteinyl-tRNA(Cys)  (cytosol)

6. L-Glutamine:tRNA(Gln) ligase (AMP-forming), EC 6.1.1.18
   ATP + L-Glutamine + H+ + tRNA(Gln) -> PPi + AMP + Gln-tRNA(Gln)  (cytosol)

7. Glycine:tRNA(Gly) ligase (AMP-forming), EC 6.1.1.14
   ATP + Glycine + H+ + tRNA(Gly) -> PPi + AMP + Glycyl-tRNA(Gly)  (cytosol)

8. L-Histidine:tRNA(His) ligase (AMP-forming), EC 6.1.1.21
   ATP + H+ + L-Histidine + tRNA(His) -> PPi + AMP + L-Histidyl-tRNA(His)  (cytosol)

9. L-Isoleucine:tRNA(Ile) ligase (AMP-forming), EC 6.1.1.5
   ATP + H+ + L-Isoleucine + tRNA(Ile) -> PPi + AMP + L-Isoleucyl-tRNA(Ile)  (cytosol)

10. L-Leucine:tRNA(Leu) ligase (AMP-forming), EC 6.1.1.4
   ATP + H+ + L-Leucine + tRNA(Leu) -> PPi + AMP + L-Leucyl-tRNA  (cytosol)

11. L-Methionine:tRNAMet ligase (AMP-forming), EC 6.1.1.10
   ATP + L-Methionine + H+ + tRNA(Met) -> PPi + AMP + L-Methionyl-tRNA  (cytosol)

12. L-Phenylalanine:tRNA(Ala) ligase (AMP-forming), EC 6.1.1.20
   ATP + L-Phenylalanine + H+ + tRNA(Phe) -> PPi + AMP + L-Phenylalanyl-tRNA(Phe)  (cytosol)

13. L-Proline:tRNA(Pro) ligase (AMP-forming), EC 6.1.1.15
   ATP + H+ + L-Proline + tRNA(Pro) -> PPi + AMP + L-Prolyl-tRNA(Pro)  (cytosol)

14. L-Serine:tRNA(Ser) ligase (AMP-forming), EC 6.1.1.11
   ATP + L-Serine + tRNA(Ser) -> PPi + AMP + L-Seryl-tRNA(Ser)  (cytosol)

15. L-Threonine:tRNA(Thr) ligase (AMP-forming), EC 6.1.1.3
   ATP + L-Threonine + tRNA(Thr) -> PPi + AMP + L-Threonyl-tRNA(Thr)  (cytosol)

16. L-Tryptophan -tRNA(Trp) ligase (AMP-forming), EC 6.1.1.2
   ATP + L-Tryptophan + H+ + tRNA(Trp) -> PPi + AMP + L-Tryptophanyl-tRNA(Trp)  (cytosol)

17. L-Valine:tRNAVal ligase (AMP-forming), EC 6.1.1.9
   ATP + H+ + L-Valine + tRNA(Val) -> PPi + AMP + L-Valyl-tRNA(Val)  (cytosol)

18. L-Aspartate:tRNA(Asp) ligase (AMP-forming), EC 6.1.1.12, 6.1.1.23
   ATP + L-Aspartate + H+ + tRNA(Asp) -> PPi + AMP + L-Aspartyl-tRNA(Asp)  (cytosol)

Subsystem: Aminoacyl-tRNA biosynthesis